L-lysine biosynthesis via DAP pathway in Altererythrobacter lutimaris

Class: Amino-acid biosynthesis. Proteins placed by automatic annotation (unreviewed entries).

Sub-pathway: (S)-tetrahydrodipicolinate from L-aspartate
Step 1 of 4: aspartate kinase (EC 2.7.2.4). Genes: HUO12_08945 (A0A850HD55)
  L-aspartate + ATP = 4-phospho-L-aspartate + ADP [RHEA:23776]
Step 2 of 4: aspartate-semialdehyde dehydrogenase (EC 1.2.1.11). Genes: asd (HUO12_02805, A0A850H8G1)
  L-aspartate 4-semialdehyde + phosphate + NADP(+) = 4-phospho-L-aspartate + NADPH + H(+) [RHEA:24284]
Step 3 of 4: 4-hydroxy-tetrahydrodipicolinate synthase (EC 4.3.3.7). Genes: dapA (HUO12_04190, A0A850H894)
  L-aspartate 4-semialdehyde + pyruvate = (2S,4S)-4-hydroxy-2,3,4,5-tetrahydrodipicolinate + H2O + H(+) [RHEA:34171]
Step 4 of 4: 4-hydroxy-tetrahydrodipicolinate reductase (EC 1.17.1.8). Genes: dapB (HUO12_12825, A0A850H8Z5)
  (S)-2,3,4,5-tetrahydrodipicolinate + NAD(+) + H2O = (2S,4S)-4-hydroxy-2,3,4,5-tetrahydrodipicolinate + NADH + H(+) [RHEA:35323]
  (S)-2,3,4,5-tetrahydrodipicolinate + NADP(+) + H2O = (2S,4S)-4-hydroxy-2,3,4,5-tetrahydrodipicolinate + NADPH + H(+) [RHEA:35331]

Sub-pathway: LL-2,6-diaminopimelate from (S)-tetrahydrodipicolinate (succinylase route)
Step 1 of 3: 2,3,4,5-tetrahydropyridine-2,6-dicarboxylate N-succinyltransferase (EC 2.3.1.117). Genes: dapD (HUO12_13670, A0A850HFS0)
  (S)-2,3,4,5-tetrahydrodipicolinate + succinyl-CoA + H2O = (S)-2-succinylamino-6-oxoheptanedioate + CoA [RHEA:17325]
Step 3 of 3: succinyl-diaminopimelate desuccinylase (EC 3.5.1.18). Genes: dapE (HUO12_12795, A0A850HFG6)
  N-succinyl-(2S,6S)-2,6-diaminopimelate + H2O = (2S,6S)-2,6-diaminopimelate + succinate [RHEA:22608]

Sub-pathway: DL-2,6-diaminopimelate from LL-2,6-diaminopimelate
Step 1 of 1: diaminopimelate epimerase (EC 5.1.1.7). Genes: dapF (HUO12_05700, A0A850HBK7)
  (2S,6S)-2,6-diaminopimelate = meso-2,6-diaminopimelate [RHEA:15393]

Sub-pathway: L-lysine from DL-2,6-diaminopimelate
Step 1 of 1: diaminopimelate decarboxylase (EC 4.1.1.20). Genes: lysA (HUO12_07060, A0A850HBL3)
  meso-2,6-diaminopimelate + H(+) = L-lysine + CO2 [RHEA:15101]
